Gluconeogenesis in Rozella allomycis CSF55

Class: Carbohydrate biosynthesis. Proteins placed by automatic annotation (unreviewed entries).

Member: triose-phosphate isomerase (EC 5.3.1.1). Genes: O9G_004891 (A0A075AWB6)
  D-glyceraldehyde 3-phosphate = dihydroxyacetone phosphate [RHEA:18585]
Member: phosphoenolpyruvate carboxykinase (ATP) (EC 4.1.1.49). Genes: O9G_002657 (A0A075AZW4)
  oxaloacetate + ATP = phosphoenolpyruvate + ADP + CO2 [RHEA:18617]
  L-threonyl-[protein] + ATP = O-phospho-L-threonyl-[protein] + ADP + H(+) [RHEA:46608]
